# One carbon pool by folate - Staphylococcus schweitzeri
KEGG pathway ssh00670
Organism: Staphylococcus schweitzeri (Prokaryotes > Bacteria > Bacilli > Staphylococcus)
Genes are placed on KEGG's reference pathway by orthology. The organism may not use every step.
Class: Metabolism > Metabolism of cofactors and vitamins

C1-unit interconversion, prokaryotes (module M00140, complete in this genome)
Step 1: Tetrahydrofolate <=> 5,10-Methylenetetrahydrofolate. 5,10-Methylenetetrahydrofolate + Glycine + H2O <=> Tetrahydrofolate + L-Serine (R00945, EC 2.1.2.1). Catalysed by glycine hydroxymethyltransferase: glyA (NCTC13712_02054).
Step 2: 5,10-Methylenetetrahydrofolate <=> 5,10-Methenyltetrahydrofolate. 5,10-Methylenetetrahydrofolate + NADP+ <=> 5,10-Methenyltetrahydrofolate + NADPH (R01220, EC 1.5.1.5). Catalysed by methylenetetrahydrofolate dehydrogenase (NADP+) / methenyltetrahydrofolate cyclohydrolase: folD (NCTC13712_01009).
Step 3: 5,10-Methenyltetrahydrofolate <=> 10-Formyltetrahydrofolate. 5,10-Methenyltetrahydrofolate + H2O <=> 10-Formyltetrahydrofolate + H+ (R01655, EC 3.5.4.9). Catalysed by methylenetetrahydrofolate dehydrogenase (NADP+) / methenyltetrahydrofolate cyclohydrolase: folD.
Step 4: 10-Formyltetrahydrofolate <=> Tetrahydrofolate. Tetrahydrofolate + Formate + ATP <=> ADP + Orthophosphate + 10-Formyltetrahydrofolate (R00943, EC 6.3.4.3). Catalysed by formate--tetrahydrofolate ligase: fhs (NCTC13712_01724).

Betaine biosynthesis, choline => betaine (module M00555, complete in this genome)
Step 1: Choline => Betaine aldehyde. Choline + Acceptor <=> Betaine aldehyde + Reduced acceptor (R01025, EC 1.1.99.1). Catalysed by choline dehydrogenase: betA (NCTC13712_02565).
Step 2: Betaine aldehyde => Betaine. Betaine aldehyde + NAD+ + H2O <=> Betaine + NADH + 2 H+ (R02565, EC 1.2.1.8). Catalysed by betaine-aldehyde dehydrogenase: gbsA (NCTC13712_02566). Alternatively: Betaine aldehyde + NADP+ + H2O <=> Betaine + NADPH + 2 H+ (R02566, EC 1.2.1.8). Catalysed by betaine-aldehyde dehydrogenase: gbsA.

Further reactions
L-Cystathionine => L-Cysteine. L-Cystathionine + H2O <=> L-Cysteine + Ammonia + 2-Oxobutanoate (R01001, EC 4.4.1.1). Catalysed by cystathionine gamma-lyase / homocysteine desulfhydrase: mccB (NCTC13712_00386).
L-Methionine => S-Adenosyl-L-methionine. Orthophosphate + Diphosphate + S-Adenosyl-L-methionine <=> ATP + L-Methionine + H2O (R00177, EC 2.5.1.6). Catalysed by S-adenosylmethionine synthetase: metK (NCTC13712_01779).
5-Methyltetrahydrofolate <=> Tetrahydrofolate. 5-Methyltetrahydrofolate + L-Homocysteine <=> Tetrahydrofolate + L-Methionine (R00946, EC 2.1.1.13). Catalysed by methionine synthase / methylenetetrahydrofolate reductase (NADH): metH (NCTC13712_00303).
Tetrahydrofolate <=> 5,10-Methylenetetrahydrofolate. [Protein]-S8-aminomethyldihydrolipoyllysine + Tetrahydrofolate <=> Dihydrolipoylprotein + 5,10-Methylenetetrahydrofolate + Ammonia (R04125, EC 2.1.2.10). Catalysed by glycine cleavage system T protein (aminomethyltransferase): gcvT (NCTC13712_01535).
5,10-Methylenetetrahydrofolate <=> Dihydrofolate. dUMP + 5,10-Methylenetetrahydrofolate <=> Dihydrofolate + dTMP (R02101, EC 2.1.1.45). Catalysed by thymidylate synthase: thyA (NCTC13712_01419).
Dihydrofolate <=> Tetrahydrofolate. Tetrahydrofolate + NAD+ <=> Dihydrofolate + NADH + H+ (R00936, EC 1.5.1.3). Catalysed by dihydrofolate reductase: folA (NCTC13712_01418).
Dihydrofolate <=> Tetrahydrofolate. Tetrahydrofolate + NADP+ <=> Dihydrofolate + NADPH + H+ (R00939, EC 1.5.1.3). Catalysed by dihydrofolate reductase: folA.
5,10-Methylenetetrahydrofolate => 5-Methyltetrahydrofolate. 5-Methyltetrahydrofolate + NAD+ <=> 5,10-Methylenetetrahydrofolate + NADH + H+ (R07168, EC 1.5.1.54). Catalysed by methionine synthase / methylenetetrahydrofolate reductase (NADH): metH.
5,10-Methenyltetrahydrofolate => Folinic acid. Folinic acid <=> 5,10-Methenyltetrahydrofolate + H2O (R02300, EC 2.1.2.10). Catalysed by glycine cleavage system T protein (aminomethyltransferase): gcvT.
Folinic acid => 5,10-Methenyltetrahydrofolate. ATP + Folinic acid + H+ <=> ADP + Orthophosphate + 5,10-Methenyltetrahydrofolate (R02301, EC 6.3.3.2). Catalysed by 5-formyltetrahydrofolate cyclo-ligase: yqgN (NCTC13712_01547).
5,10-Methenyltetrahydrofolate => Tetrahydrofolate. 5'-Phosphoribosylglycinamide + 5,10-Methenyltetrahydrofolate + H2O <=> 5'-Phosphoribosyl-N-formylglycinamide + Tetrahydrofolate (R04326, EC 2.1.2.2). Catalysed by phosphoribosylglycinamide formyltransferase 1: purN (NCTC13712_01018).
10-Formyltetrahydrofolate <=> Tetrahydrofolate. 10-Formyltetrahydrofolate + 5'-Phosphoribosylglycinamide <=> Tetrahydrofolate + 5'-Phosphoribosyl-N-formylglycinamide (R04325, EC 2.1.2.2). Catalysed by phosphoribosylglycinamide formyltransferase 1: purN.
10-Formyltetrahydrofolate <=> Tetrahydrofolate. 10-Formyltetrahydrofolate + 1-(5'-Phosphoribosyl)-5-amino-4-imidazolecarboxamide <=> Tetrahydrofolate + 1-(5'-Phosphoribosyl)-5-formamido-4-imidazolecarboxamide (R04560, EC 2.1.2.3). Catalysed by phosphoribosylaminoimidazolecarboxamide formyltransferase / IMP cyclohydrolase: purH (NCTC13712_01019).
Folate => Tetrahydrofolate. Tetrahydrofolate + 2 NAD+ <=> Folate + 2 NADH + 2 H+ (R00937, EC 1.5.1.3). Catalysed by dihydrofolate reductase: folA.
Folate => Tetrahydrofolate. Tetrahydrofolate + 2 NADP+ <=> Folate + 2 NADPH + 2 H+ (R00940, EC 1.5.1.3). Catalysed by dihydrofolate reductase: folA.
Folate <=> Dihydrofolate. Dihydrofolate + NAD+ <=> Folate + NADH + H+ (R02235, EC 1.5.1.3). Catalysed by dihydrofolate reductase: folA.
Folate <=> Dihydrofolate. Dihydrofolate + NADP+ <=> Folate + NADPH + H+ (R02236, EC 1.5.1.3). Catalysed by dihydrofolate reductase: folA.

Other genes on the map
gcvPA (NCTC13712_01534): Probable glycine dehydrogenase [decarboxylating] subunit 1 [K00282; EC 1.4.4.2]
gcvPB (NCTC13712_01533): Probable glycine dehydrogenase [decarboxylating] subunit 2 [K00283; EC 1.4.4.2]
pdhD (NCTC13712_01042): Dihydrolipoyl dehydrogenase [K00382; EC 1.8.1.4]
NCTC13712_01517: Dihydrolipoyl dehydrogenase [K00382; EC 1.8.1.4]
gcvH_2 (NCTC13712_00846): Octanoyl/lipoyl carrier protein [K02437]

Modules complete in this genome
Tetrahydrofolate biosynthesis, GTP => THF (M00126)
C1-unit interconversion, prokaryotes (M00140)
Betaine biosynthesis, choline => betaine (M00555)
Glycine cleavage system (M00621)
